Ubiquinone biosynthesis in Metarhizium album ARSEF 1941

Class: Cofactor biosynthesis. Proteins placed by automatic annotation (unreviewed entries).

Member: 2-methoxy-6-polyprenyl-1,4-benzoquinol methylase (EC 2.1.1.201). Genes: COQ5 (MAM_02719, A0A0B2WSG9)
  a 2-methoxy-6-(all-trans-polyprenyl)benzene-1,4-diol + S-adenosyl-L-methionine = a 5-methoxy-2-methyl-3-(all-trans-polyprenyl)benzene-1,4-diol + S-adenosyl-L-homocysteine + H(+) [RHEA:28286]
Member: 3-demethylubiquinol 3-O-methyltransferase (EC 2.1.1.64); polyprenyldihydroxybenzoate methyltransferase (EC 2.1.1.114). Genes: COQ3 (MAM_00715, A0A0B2X5Q6)
  a 3-demethylubiquinol + S-adenosyl-L-methionine = a ubiquinol + S-adenosyl-L-homocysteine + H(+) [RHEA:44380]
  a 3-demethylubiquinone + S-adenosyl-L-methionine = a ubiquinone + S-adenosyl-L-homocysteine [RHEA:81215]
  a 3,4-dihydroxy-5-(all-trans-polyprenyl)benzoate + S-adenosyl-L-methionine = a 4-hydroxy-3-methoxy-5-(all-trans-polyprenyl)benzoate + S-adenosyl-L-homocysteine + H(+) [RHEA:44452]
Member: 3-demethoxyubiquinol 3-hydroxylase (EC 1.14.99.60). Genes: COQ7 (MAM_07135, A0A0B2WGF5)
  a 5-methoxy-2-methyl-3-(all-trans-polyprenyl)benzene-1,4-diol + AH2 + O2 = a 3-demethylubiquinol + A + H2O [RHEA:50908]
Member: 4-hydroxy-3-methoxy-5-polyprenylbenzoate decarboxylase (EC 4.1.1.130). Genes: COQ4 (MAM_03137, A0A0B2X0S1)
  a 4-hydroxy-3-methoxy-5-(all-trans-polyprenyl)benzoate + H(+) = a 2-methoxy-6-(all-trans-polyprenyl)phenol + CO2 [RHEA:81179]
Member: 2-methoxy-6-polyprenylphenol 4-hydroxylase (EC 1.14.15.46); 4-hydroxy-3-polyprenylbenzoate 5-hydroxylase (EC 1.14.15.45). Genes: COQ6 (MAM_05780, A0A0B2WKA5)
  a 2-methoxy-6-(all-trans-polyprenyl)phenol + 2 reduced [2Fe-2S]-[ferredoxin] + O2 + 2 H(+) = a 2-methoxy-6-(all-trans-polyprenyl)benzene-1,4-diol + 2 oxidized [2Fe-2S]-[ferredoxin] + H2O [RHEA:81183]
  a 4-hydroxy-3-(all-trans-polyprenyl)benzoate + 2 reduced [2Fe-2S]-[ferredoxin] + O2 + 2 H(+) = a 3,4-dihydroxy-5-(all-trans-polyprenyl)benzoate + 2 oxidized [2Fe-2S]-[ferredoxin] + H2O [RHEA:81195]
